Glycosylphosphatidylinositol-anchor biosynthesis in Fistulina hepatica ATCC 64428

Class: Glycolipid biosynthesis. Proteins placed by automatic annotation (unreviewed entries).

Other members. Genes: FISHEDRAFT_51348 (A0A0D7A0M1), FISHEDRAFT_54404 (A0A0D7A220), FISHEDRAFT_47350 (A0A0D7A6J5), FISHEDRAFT_44038 (A0A0D7ABJ9), FISHEDRAFT_10791 (A0A0D7ABS0), FISHEDRAFT_44422 (A0A0D7ABV3), FISHEDRAFT_66127 (A0A0D7ABX0), FISHEDRAFT_17449 (A0A0D7ADC3), FISHEDRAFT_39674 (A0A0D7AG86), FISHEDRAFT_70275 (A0A0D7AJU9), FISHEDRAFT_34528 (A0A0D7ALY3), FISHEDRAFT_13815 (A0A0D7AR87)
